Linoleic acid metabolism - Lynx rufus (bobcat)
KEGG pathway lruf00591
Organism: Lynx rufus (bobcat) (Eukaryotes > Animals > Mammals > Carnivora)
Projected from a reference pathway through KEGG orthologs, so not all of it need apply to this organism.
Class: Metabolism > Lipid metabolism

Reactions
  Phosphatidylcholine => Linoleate. Phosphatidylcholine + H2O <=> 1-Acyl-sn-glycero-3-phosphocholine + Linoleate (R07064, EC 3.1.1.4). Catalysed by secretory phospholipase A2: PLA2G12B (124506898), PLA2G2C (124514400), 124514600, PLA2G2F (124514871), 124514894, 124515784, 124517707, PLA2G3 (124518401), PLA2G1B (124518493); phospholipase B1, membrane-associated: PLB1 (124503970); cytosolic phospholipase A2: PLA2G4F (124508080), PLA2G4D (124508081), PLA2G4E (124508082), PLA2G4B (124508682), PLA2G4A (124510174); calcium-independent phospholipase A2: PLA2G6 (124501042); HRAS-like suppressor 3: 124504751, 124506104.
  Linoleate => 9(10)-EpOME. Linoleate + Oxygen + NADPH + H+ <=> 9(10)-EpOME + NADP+ + H2O (R07055, EC 1.14.14.1, 1.14.14.-). Catalysed by cytochrome P450 family 1 subfamily A2: 124508017; cytochrome P450 family 2 subfamily C: 124506212, 124507012; cytochrome P450 family 2 subfamily E1: 124506779, 124506780; cytochrome P450 family 2 subfamily J: 124516300; cytochrome P450 family 3 subfamily A: 124519213, 124519264, 124519355.
  Linoleate => 12(13)-EpOME. Linoleate + Oxygen + NADPH + H+ <=> 12(13)-EpOME + NADP+ + H2O (R07056, EC 1.14.14.1, 1.14.14.-). Catalysed by cytochrome P450 family 1 subfamily A2: 124508017; cytochrome P450 family 2 subfamily C: 124506212, 124507012; cytochrome P450 family 2 subfamily E1: 124506779, 124506780; cytochrome P450 family 2 subfamily J: 124516300; cytochrome P450 family 3 subfamily A: 124519213, 124519264, 124519355.
